Organism: Cynara cardunculus var. scolymus

Inferred computationally, by protein orthology, from the curated rice pathway; names of forms and residue numbers follow that pathway's proteins.

Steps in order:

Reaction 1: Formation of GABA
Inputs: L-Glu
Outputs: CO2 + GABA
Location: cytosol
Catalysed by: GAD, glutamate decarboxylase activity (EC 4.1.1.15)
Where:
  L-Glu = L-glutamate(1-)
  GABA = gamma-aminobutyric acid zwitterion
  GAD = any of Ccrd_013807, Ccrd_018824
Followed by: step 2

Reaction 2: Formation of succinic semialdehyde
Inputs: GABA + PYR
Outputs: L-Ala + SUCCSA
Location: mitochondrial matrix
Catalysed by: Homologues of GABA-T1 [mitochondrion], 4-aminobutyrate:pyruvate transaminase activity (EC 2.6.1.96)
Where:
  PYR = pyruvate
  L-Ala = L-alanine zwitterion
  SUCCSA = 4-oxobutanoate
  Homologues of GABA-T1 = any of Ccrd_013131, Ccrd_016363
Followed by: step 3

Reaction 3: Formation of succinate
Inputs: H2O + NAD+ [mitochondrial matrix] + SUCCSA [mitochondrial matrix]
Outputs: SUCCA [mitochondrial matrix] + NADH [mitochondrial matrix]
Catalysed by: Ccrd_011377 [mitochondrion], succinate-semialdehyde dehydrogenase (NAD+) activity (EC 1.2.1.24)
Where:
  SUCCA = succinate(2-)

Members (5): Ccrd_011377, Ccrd_013131, Ccrd_013807, Ccrd_016363, Ccrd_018824

Pathway: Glutamate degradation
Plant Reactome R-CCD-1119458; GO: GABA shunt (GO:0006540)

Parent pathway: Amino acid catabolism